alpha-Linolenic acid metabolism - Kosakonia sacchari
KEGG pathway ksa00592
Organism: Kosakonia sacchari (Prokaryotes > Bacteria > Enterobacteria > Kosakonia)
Projected from a reference pathway through KEGG orthologs, so not all of it need apply to this organism.
Class: Metabolism > Lipid metabolism

[Reactions]
- 3-Oxo-OPC8-CoA => OPC6-CoA. OPC6-CoA + Acetyl-CoA <=> CoA + 3-Oxo-OPC8-CoA (R07891, EC 2.3.1.16). Catalysed by acetyl-CoA acyltransferase: fadA (C813_14320), fadI (C813_22890).
- 3-Oxo-OPC6-CoA => OPC4-CoA. OPC4-CoA + Acetyl-CoA <=> CoA + 3-Oxo-OPC6-CoA (R07895, EC 2.3.1.16). Catalysed by acetyl-CoA acyltransferase: fadA, fadI.
- 3-Oxo-OPC4-CoA => (+)-7-Isojasmonic acid CoA. (+)-7-Isojasmonic acid CoA + Acetyl-CoA <=> CoA + 3-Oxo-OPC4-CoA (R07899, EC 2.3.1.16). Catalysed by acetyl-CoA acyltransferase: fadA, fadI.
- Phosphatidylcholine => (9Z,12Z,15Z)-Octadecatrienoic acid. Phosphatidylcholine + H2O <=> 1-Acyl-sn-glycero-3-phosphocholine + (9Z,12Z,15Z)-Octadecatrienoic acid (R07859, EC 3.1.1.4). Catalysed by phospholipase A1/A2: C813_14435.
- Phosphatidylcholine => (9Z,12Z,15Z)-Octadecatrienoic acid. Phosphatidylcholine + H2O <=> 2-Acyl-sn-glycero-3-phosphocholine + (9Z,12Z,15Z)-Octadecatrienoic acid (R07860, EC 3.1.1.32). Catalysed by phospholipase A1/A2: C813_14435.
